Brassinosteroid signaling

Organism: Zea mays ver5
Source: Plant Reactome R-ZMY-5632095; GO: brassinosteroid mediated signaling pathway (GO:0009742)

Inferred computationally, by protein orthology, from the curated rice pathway; names of forms and residue numbers follow that pathway's proteins.

Part of: Hormone signaling, transport, and metabolism; Regulation of seed size

Steps, following the curated links (steps without a link are placed after those that make their inputs):

1. OsBSU is phosphorylated
Inputs: OsBSU
Outputs: Phosphorylated OsBSU
Location: cytosol
Catalyst: phosphorylated OsBSK [plasma membrane], protein serine/threonine kinase activity (EC 2.7.11.-)
Where:
  OsBSU = any of Zm00001eb354380, Homologues of OsBSU (LOC_Os12g42310)
  Homologues of OsBSU (LOC_Os12g42310) = any of Zm00001eb134690, Zm00001eb031970
  Phosphorylated OsBSU = any of Homologues of Phospho OsBSU, phospho-Zm00001eb354380
  Homologues of Phospho OsBSU = any of phospho-Zm00001eb134690, phospho-Zm00001eb031970
  phospho-Zm00001eb134690: with O-phospho-L-serine
  phospho-Zm00001eb031970: with O-phospho-L-serine
  phospho-Zm00001eb354380: with O-phospho-L-serine
  phosphorylated OsBSK = any of Homologues of Phospho BSK1, phospho-Zm00001eb022440
  Homologues of Phospho BSK1 = any of phospho-Zm00001eb024290, phospho-Zm00001eb390580
  phospho-Zm00001eb024290: with O-phospho-L-serine
  phospho-Zm00001eb390580: with O-phospho-L-serine
  phospho-Zm00001eb022440: with O-phospho-L-serine

2. phosphorylated BSU transported to nucleus
Inputs: Phosphorylated OsBSU [cytosol]
Outputs: Phosphorylated OsBSU [nucleoplasm]

3. Phospho GSK is dephosphorylated
Inputs: phosphorylated Homologues of GSK1 (LOC_Os01g10840)
Outputs: Homologues of GSK1 (LOC_Os01g10840)
Location: nucleoplasm
Catalyst: Phosphorylated OsBSU, phosphatase activity (EC 3.1.3)
Where:
  Homologues of GSK1 (LOC_Os01g10840) = any of Zm00001eb120370, Zm00001eb338190

4. Phospho BZR/BES is dephosphorylated
Inputs: phosphoprylated BZR/BES
Outputs: BZR/BES
Location: nucleoplasm
Catalyst: PP2A, phosphoprotein phosphatase activity (EC 3.1.3.55)
Where:
  phosphoprylated BZR/BES = any of phospho-Zm00001eb325550, phospho-Zm00001eb120750, phospho-Zm00001eb384820
  phospho-Zm00001eb325550: with O-phospho-L-serine
  phospho-Zm00001eb120750: with O-phospho-L-serine
  phospho-Zm00001eb384820: with O-phospho-L-serine
  BZR/BES = any of Zm00001eb325550, Zm00001eb120750, Zm00001eb384820
  PP2A = any of Homologues of PP2A-Like (LOC_Os03g07150), Zm00001eb156210, Zm00001eb205080, Zm00001eb064210, Zm00001eb094420, Homologues of PP2A-like (LOC_Os10g33680), Homologues of PP2A1 (LOC_Os06g36770), Homologues of PP2A2 (LOC_Os03g59060), Zm00001eb048270
  Homologues of PP2A-Like (LOC_Os03g07150) = any of Zm00001eb005220, Zm00001eb402460
  Homologues of PP2A-like (LOC_Os10g33680) = any of Zm00001eb045890, Zm00001eb221860
  Homologues of PP2A1 (LOC_Os06g36770) = any of Zm00001eb277250, Zm00001eb385280
  Homologues of PP2A2 (LOC_Os03g59060) = any of Zm00001eb061450, Zm00001eb212620
Next: step 5

5. Transcription of LIC
Outputs: Zm00001eb227240
Location: nucleoplasm

6. 14-3-3 retains Phospho BZR/BES in cytosol
Inputs: 14-3-3 + phosphoprylated BZR/BES
Outputs: 14-3-3/Phosphorylated BZR complex
Location: cytosol
Inhibited by: 14-3-3/Phospho BKI1 complex
Where:
  14-3-3 = any of Homologues of 14-3-3 (LOC_Os04g38870), Homologues of GF14C, Homologues of 14-3-3 (LOC_Os08g37490), Homologues of 14-3-3 (LOC_Os11g34450), Zm00001eb167080
  Homologues of 14-3-3 (LOC_Os04g38870) = any of Zm00001eb080570, Zm00001eb424290
  Homologues of GF14C = any of Zm00001eb179490, Zm00001eb041780
  Homologues of 14-3-3 (LOC_Os08g37490) = any of Zm00001eb105760, Zm00001eb199090
  Homologues of 14-3-3 (LOC_Os11g34450) = any of Zm00001eb117950, Zm00001eb201570, Zm00001eb325190, Zm00001eb051710, Zm00001eb249050, Zm00001eb113790, Zm00001eb300650
  14-3-3/Phosphorylated BZR complex = complex of 14-3-3, phosphoprylated BZR/BES
  14-3-3/Phospho BKI1 complex = complex of 14-3-3, Ghost homologue of Phospho BKI1

7. Transcription of BZR
Outputs: BZR/BES
Location: nucleoplasm

8. BZR/BES is phosphorylated
Inputs: BZR/BES
Outputs: phosphoprylated BZR/BES
Location: nucleoplasm
Catalyst: Homologues of GSK1 (LOC_Os01g10840), protein serine/threonine kinase activity (EC 2.7.11.-)
Activated by: 14-3-3/Phosphorylated BZR complex [cytosol]

9. Phosphorylated BZR/BES transportd to the cytosol
Inputs: phosphoprylated BZR/BES [nucleoplasm]
Outputs: phosphoprylated BZR/BES [cytosol]

10. transcription of ILI1
Outputs: Homologues of ILI (LOC_Os04g54900)
Location: nucleoplasm
Activated by: BZR/BES
Inhibited by: Zm00001eb227240
Where:
  Homologues of ILI (LOC_Os04g54900) = any of Zm00001eb431920, Zm00001eb068900

11. transcription of IBH1
Outputs: Zm00001eb432720
Location: nucleoplasm
Activated by: Zm00001eb227240
Inhibited by: BZR/BES | Homologues of ILI (LOC_Os04g54900)

12. BZR recruits TPR
Inputs: BZR/BES + TPL/TPR
Outputs: BZR/TPR
Location: nucleoplasm
Where:
  TPL/TPR = any of Homologues of TPL/TPR1 (Os01g0254100), Zm00001eb415530, Homologues of TPR3 (LOC_Os03g14980)
  Homologues of TPL/TPR1 (Os01g0254100) = any of Zm00001eb127680, Zm00001eb333590
  Homologues of TPR3 (LOC_Os03g14980) = any of Zm00001eb011010, Zm00001eb398420
  BZR/TPR = complex of BZR/BES, TPL/TPR

13. BZR interacts with PIF4
Inputs: BZR/BES + Homologues of PIF like (LOC_Os03g56950)
Outputs: BZR/PIF4
Location: nucleoplasm
Where:
  Homologues of PIF like (LOC_Os03g56950) = any of Zm00001eb059460, Zm00001eb334310
  BZR/PIF4 = complex of BZR/BES, Homologues of PIF like (LOC_Os03g56950)

14. BIM1 like interacts with BZR
Inputs: BIM1 like + BZR/BES
Outputs: BZR/BIM1
Location: nucleoplasm
Where:
  BIM1 like = any of Homologues of BIM1 like, Zm00001eb253350
  Homologues of BIM1 like = any of Zm00001eb315910, Zm00001eb101410
  BZR/BIM1 = complex of BIM1 like, BZR/BES

15. Transcription of DLT
Outputs: Zm00001eb378590
Location: nucleoplasm

16. Transcription of WRKY
Outputs: Homologues of WRKY 11 (LOC_Os01g436500)
Location: nucleoplasm
Where:
  Homologues of WRKY 11 (LOC_Os01g436500) = any of Zm00001eb159340, Zm00001eb358740

Genes (55): Zm00001eb005220, Zm00001eb011010, Zm00001eb022440, Zm00001eb024290, Zm00001eb031970, Zm00001eb041780, Zm00001eb045890, Zm00001eb048270, Zm00001eb051710, Zm00001eb059460, Zm00001eb061450, Zm00001eb064210, Zm00001eb068900, Zm00001eb080570, Zm00001eb094420, Zm00001eb101410, Zm00001eb105760, Zm00001eb113790, Zm00001eb117950, Zm00001eb120370, Zm00001eb120750, Zm00001eb127680, Zm00001eb134690, Zm00001eb156210, Zm00001eb159340, Zm00001eb167080, Zm00001eb179490, Zm00001eb199090, Zm00001eb201570, Zm00001eb205080, Zm00001eb212620, Zm00001eb221860, Zm00001eb227240, Zm00001eb249050, Zm00001eb253350, Zm00001eb277250, Zm00001eb300650, Zm00001eb315910, Zm00001eb325190, Zm00001eb325550, Zm00001eb333590, Zm00001eb334310, Zm00001eb338190, Zm00001eb354380, Zm00001eb358740, Zm00001eb378590, Zm00001eb384820, Zm00001eb385280, Zm00001eb390580, Zm00001eb398420, Zm00001eb402460, Zm00001eb415530, Zm00001eb424290, Zm00001eb431920, Zm00001eb432720